Glycolysis in Nocardia flavorosea

Class: Carbohydrate degradation. Proteins placed by automatic annotation (unreviewed entries).

Sub-pathway: D-glyceraldehyde 3-phosphate and glycerone phosphate from D-glucose
Step 2 of 4: glucose-6-phosphate isomerase (EC 5.3.1.9). Genes: pgi (HGA15_06335, A0A846YD82)
  alpha-D-glucose 6-phosphate = beta-D-fructose 6-phosphate [RHEA:11816]
Step 3 of 4: 6-phosphofructokinase (EC 2.7.1.11). Genes: pfkA (HGA15_28255, A0A846YSL7)
  beta-D-fructose 6-phosphate + ATP = beta-D-fructose 1,6-bisphosphate + ADP + H(+) [RHEA:16109]
Step 4 of 4: fructose-bisphosphate aldolase (EC 4.1.2.13). Genes: fbaA (HGA15_09495, A0A846YF78)
  beta-D-fructose 1,6-bisphosphate = D-glyceraldehyde 3-phosphate + dihydroxyacetone phosphate [RHEA:14729]

Sub-pathway: D-glyceraldehyde 3-phosphate from glycerone phosphate
Step 1 of 1: triose-phosphate isomerase (EC 5.3.1.1). Genes: tpiA (HGA15_24435, A0A846YJZ2)
  D-glyceraldehyde 3-phosphate = dihydroxyacetone phosphate [RHEA:18585]

Sub-pathway: pyruvate from D-glyceraldehyde 3-phosphate
Step 2 of 5: phosphoglycerate kinase (EC 2.7.2.3). Genes: pgk (HGA15_24440, A0A846YHZ5)
  (2R)-3-phosphoglycerate + ATP = (2R)-3-phospho-glyceroyl phosphate + ADP [RHEA:14801]
Step 3 of 5: phosphoglycerate mutase (2,3-diphosphoglycerate-dependent) (EC 5.4.2.11); phosphoglycerate mutase (2,3-diphosphoglycerate-independent) (EC 5.4.2.12). Genes: gpmA (HGA15_10430, A0A846YD55)
  (2R)-2-phosphoglycerate = (2R)-3-phosphoglycerate [RHEA:15901]
Step 4 of 5: phosphopyruvate hydratase (EC 4.2.1.11). Genes: eno (HGA15_11945, A0A846YG77)
  (2R)-2-phosphoglycerate = phosphoenolpyruvate + H2O [RHEA:10164]
Step 5 of 5: pyruvate kinase (EC 2.7.1.40). Genes: pyk (HGA15_21330, A0A846YNX3)
  pyruvate + ATP = phosphoenolpyruvate + ADP + H(+) [RHEA:18157]
